A KEGG organism pathway
Organism: Elizabethkingia anophelis NUHP1 (Prokaryotes > Bacteria > Bacteroidota > Elizabethkingia)
Derived from the reference map by orthology, which does not show that the pathway is active here.

## Genes
* BD94_0750: Uncharacterized protein YgeA of aspartate/glutamate/hydantoin racemase family [K01779; EC 5.1.1.13]

This pathway is Nonribosomal peptide structures - Elizabethkingia anophelis NUHP1.
KEGG pathway eao01054
Class: Metabolism > Metabolism of terpenoids and polyketides
